Galactose metabolism in Bipolaricaulis sanaerobius (SeqCode)

Class: Carbohydrate metabolism. Proteins placed by automatic annotation (unreviewed entries).

Member: UDP-glucose 4-epimerase (EC 5.1.3.2). Genes: galE (BARAN1_0613, A0A2X3K5X1)
  UDP-alpha-D-glucose = UDP-alpha-D-galactose [RHEA:22168]
